Phosphatidylethanolamine biosynthesis in Leishmania tarentolae

Class: Phospholipid metabolism. Proteins placed by automatic annotation (unreviewed entries).

Other members. Genes: LtaPh_1812800 (A0A640KDT0), LtaPh_3209600 (A0A640KQ64), LtaPh_3546100 (A0A640KTP2)
